DNA replication in Massilia oculi

Class: Genetic information processing. Proteins placed by automatic annotation (unreviewed entries).

Member: ribonucleoside-diphosphate reductase (EC 1.17.4.1). Genes: DIR46_17065 (A0A2S2DKS0), DIR46_17070 (A0A2S2DKV6)
  a 2'-deoxyribonucleoside 5'-diphosphate + [thioredoxin]-disulfide + H2O = a ribonucleoside 5'-diphosphate + [thioredoxin]-dithiol [RHEA:23252]
